# Naphthalene degradation - Mycobacterium malmoense
KEGG pathway mmam00626
Organism: Mycobacterium malmoense (Prokaryotes > Bacteria > Actinomycetota > Mycobacterium)
The steps and any description are KEGG's general ones. This genome's genes are matched to them by orthology.
Class: Metabolism > Xenobiotics biodegradation and metabolism

Reactions
- 1-Hydroxymethylnaphthalene => 1-Naphthaldehyde. 1-Hydroxymethylnaphthalene + NAD+ <=> 1-Naphthaldehyde + NADH + H+ (R06917, EC 1.1.1.1). Catalysed by S-(hydroxymethyl)glutathione dehydrogenase / alcohol dehydrogenase: K3U93_22055; alcohol dehydrogenase, propanol-preferring: K3U93_06430, K3U93_12655.
- (2-Naphthyl)methanol => 2-Naphthaldehyde. (2-Naphthyl)methanol + NAD+ <=> 2-Naphthaldehyde + NADH + H+ (R06927, EC 1.1.1.1). Catalysed by S-(hydroxymethyl)glutathione dehydrogenase / alcohol dehydrogenase: K3U93_22055; alcohol dehydrogenase, propanol-preferring: K3U93_06430, K3U93_12655.
